Dimethylallyl diphosphate biosynthesis in Emberiza fucata

Class: Isoprenoid biosynthesis. Proteins placed by automatic annotation (unreviewed entries).

Sub-pathway: dimethylallyl diphosphate from isopentenyl diphosphate
Step 1 of 1: isopentenyl-diphosphate Delta-isomerase (EC 5.3.3.2). Genes: Idi1 (EMBFUC_R04139, A0A7K4VL53)
  isopentenyl diphosphate = dimethylallyl diphosphate [RHEA:23284]
